CTP biosynthesis via de novo pathway in Jonquetella anthropi DSM 22815

Class: Pyrimidine metabolism. Proteins placed by automatic annotation (unreviewed entries).

Sub-pathway: UDP from UMP (UMPK route)
Step 1 of 1: UMP kinase (EC 2.7.4.22). Genes: pyrH (JonanDRAFT_0656, H0UK42)
  UMP + ATP = UDP + ADP [RHEA:24400]
